Organism: Simplicispira suum. Proteins placed by automatic annotation (unreviewed entries).

Sub-pathway: (S)-tetrahydrodipicolinate from L-aspartate
Step 1 of 4: aspartate kinase (EC 2.7.2.4). Genes: C6571_01410 (A0A2S0MWN4)
  L-aspartate + ATP = 4-phospho-L-aspartate + ADP [RHEA:23776]
Step 2 of 4: aspartate-semialdehyde dehydrogenase (EC 1.2.1.11). Genes: asd (C6571_02855, A0A2S0MWU8)
  L-aspartate 4-semialdehyde + phosphate + NADP(+) = 4-phospho-L-aspartate + NADPH + H(+) [RHEA:24284]
Step 3 of 4: 4-hydroxy-tetrahydrodipicolinate synthase (EC 4.3.3.7). Genes: dapA (C6571_13685, A0A2S0N221)
  L-aspartate 4-semialdehyde + pyruvate = (2S,4S)-4-hydroxy-2,3,4,5-tetrahydrodipicolinate + H2O + H(+) [RHEA:34171]
Step 4 of 4: 4-hydroxy-tetrahydrodipicolinate reductase (EC 1.17.1.8). Genes: dapB (C6571_09000, A0A2S0N0F3)
  (S)-2,3,4,5-tetrahydrodipicolinate + NAD(+) + H2O = (2S,4S)-4-hydroxy-2,3,4,5-tetrahydrodipicolinate + NADH + H(+) [RHEA:35323]
  (S)-2,3,4,5-tetrahydrodipicolinate + NADP(+) + H2O = (2S,4S)-4-hydroxy-2,3,4,5-tetrahydrodipicolinate + NADPH + H(+) [RHEA:35331]

Sub-pathway: DL-2,6-diaminopimelate from (S)-tetrahydrodipicolinate
Step 1 of 1: diaminopimelate dehydrogenase (EC 1.4.1.16). Genes: C6571_15485 (A0A2S0N309)
  meso-2,6-diaminopimelate + NADP(+) + H2O = (S)-2-amino-6-oxoheptanedioate + NH4(+) + NADPH + H(+) [RHEA:13561]

Sub-pathway: LL-2,6-diaminopimelate from (S)-tetrahydrodipicolinate (succinylase route)
Step 1 of 3: 2,3,4,5-tetrahydropyridine-2,6-dicarboxylate N-succinyltransferase (EC 2.3.1.117). Genes: dapD (C6571_16140, A0A2S0N3T7)
  (S)-2,3,4,5-tetrahydrodipicolinate + succinyl-CoA + H2O = (S)-2-succinylamino-6-oxoheptanedioate + CoA [RHEA:17325]
Step 3 of 3: succinyl-diaminopimelate desuccinylase (EC 3.5.1.18). Genes: C6571_12185 (A0A2S0N1B6), dapE (C6571_16130, A0A2S0N389)
  N-succinyl-(2S,6S)-2,6-diaminopimelate + H2O = (2S,6S)-2,6-diaminopimelate + succinate [RHEA:22608]

Sub-pathway: DL-2,6-diaminopimelate from LL-2,6-diaminopimelate
Step 1 of 1: diaminopimelate epimerase (EC 5.1.1.7). Genes: dapF (C6571_04620, A0A2S0MXR5)
  (2S,6S)-2,6-diaminopimelate = meso-2,6-diaminopimelate [RHEA:15393]

Sub-pathway: L-lysine from DL-2,6-diaminopimelate
Step 1 of 1: diaminopimelate decarboxylase (EC 4.1.1.20). Genes: lysA (C6571_04110, A0A2S0MXF3)
  meso-2,6-diaminopimelate + H(+) = L-lysine + CO2 [RHEA:15101]

Pathway: L-lysine biosynthesis via DAP pathway (amino-acid biosynthesis) in Simplicispira suum.
